Organism: Nocardioides gansuensis. Proteins placed by automatic annotation (unreviewed entries).

Sub-pathway: L-cysteine from L-homocysteine and L-serine
Step 1 of 2: cystathionine beta-synthase (EC 4.2.1.22). Genes: DDE18_17190 (A0A2T8F7L8)
  L-homocysteine + L-serine = L,L-cystathionine + H2O [RHEA:10112]

Pathway: L-cysteine biosynthesis (amino-acid biosynthesis) in Nocardioides gansuensis.
